One subsystem of EMBL GEMs Helicobacter muridarum ST1, a genome-scale metabolic model of Helicobacter muridarum ST1: 55 reactions and 2 genes.
The model file names no subsystems; reactions are grouped by the subsystem or pathway that their identifiers have in BiGG, VMH, KEGG or MetaCyc, so a group may be only a fragment of its pathway.

- L-alanine-D-glutamate-meso-2,6-diaminoheptanedioate [extracellular space] ⇌ L-alanine-D-glutamate-meso-2,6-diaminoheptanedioate [periplasm]. LalaDgluMdap (tripeptide) transport via diffusion (extracellular to periplasm), no gene assigned.
- Acetoacetate [extracellular space] ⇌ Acetoacetate [periplasm]. Acetoacetate transport via diffusion (extracellular to periplasm), no gene assigned.
- Acetate [extracellular space] ⇌ Acetate [periplasm]. Acetate transport via diffusion (extracellular to periplasm), encoded by WP_034556886.1 or WP_034559160.1.
- D-Alanyl-D-alanine [extracellular space] ⇌ D-Alanyl-D-alanine [periplasm]. D-alanyl-D-alanine (DalaDala) transport via diffusion (extracellular to periplasm), no gene assigned.
- N-Acetyl-D-glucosamine(anhydrous)N-Acetylmuramic acid [extracellular space] ⇌ N-Acetyl-D-glucosamine(anhydrous)N-Acetylmuramic acid [periplasm]. GlcNAc-anhMurNAc transport via diffusion (extracellular to periplasm), no gene assigned.
- L-Arabinose [extracellular space] ⇌ L-Arabinose [periplasm]. L-arabinose transport via diffusion (extracellular to periplasm), no gene assigned.
- Butyrate (n-C4:0) [extracellular space] ⇌ Butyrate (n-C4:0) [periplasm]. Butyrate transport via diffusion (extracellular to periplasm), encoded by WP_034556886.1 or WP_034559160.1.
- Calcium [extracellular space] ⇌ Calcium [periplasm]. Calcium (Ca+2) transport via diffusion (extracellular to periplasm) (EC 3.6.3.8), encoded by WP_034556886.1 or WP_034559160.1.
- Cadmium [extracellular space] ⇌ Cadmium [periplasm]. Cadmium (Cd+2) transport via diffusion (extracellular to periplasm), encoded by WP_034556886.1 or WP_034559160.1.
- Choline [extracellular space] ⇌ Choline [periplasm]. Choline transport via diffusion (extracellular to periplasm), no gene assigned.
- Chloride [extracellular space] ⇌ Chloride [periplasm]. Chloride (Cl-1) transport via diffusion (extracellular to periplasm), encoded by WP_034556886.1 or WP_034559160.1.
- CO2 [extracellular space] ⇌ CO2 [periplasm]. CO2 transport via diffusion (extracellular to periplasm), encoded by WP_034556886.1 or WP_034559160.1.
- Co2+ [extracellular space] ⇌ Co2+ [periplasm]. Cobalt (Co+2) transport via diffusion (extracellular to periplasm), encoded by WP_034556886.1 or WP_034559160.1.
- Cu2+ [extracellular space] ⇌ Cu2+ [periplasm]. Copper (Cu+2) transport via diffusion (extracellular to periplasm), encoded by WP_034556886.1 or WP_034559160.1.
- L-Cysteine [extracellular space] ⇌ L-Cysteine [periplasm]. L-cysteine transport via diffusion (extracellular to periplasm), no gene assigned.
- D-Lactate [extracellular space] ⇌ D-Lactate [periplasm]. D-lactate transport via diffusion (extracellular to periplasm), no gene assigned.
- Ethanol [extracellular space] ⇌ Ethanol [periplasm]. Ethanol transport via diffusion (extracellular to periplasm), encoded by WP_034556886.1 or WP_034559160.1.
- Formate [extracellular space] ⇌ Formate [periplasm]. Formate transport via diffusion (extracellular to periplasm), encoded by WP_034556886.1 or WP_034559160.1.
- D-Glucuronate [extracellular space] ⇌ D-Glucuronate [periplasm]. D-glucuronat transport via diffusion (extracellular to periplasm), encoded by WP_034556886.1 or WP_034559160.1.
- L-Glutamine [extracellular space] ⇌ L-Glutamine [periplasm]. L-glutamine transport via diffusion (extracellular to periplasm), no gene assigned.
- Glycine betaine [extracellular space] ⇌ Glycine betaine [periplasm]. Glycine betaine transport via diffusion (extracellular to periplasm), no gene assigned.
- Glycerol [extracellular space] ⇌ Glycerol [periplasm]. Glycerol transport via diffusion (extracellular to periplasm), encoded by WP_034556886.1 or WP_034559160.1.
- Glycine [extracellular space] ⇌ Glycine [periplasm]. Glycine transport via diffusion (extracellular to periplasm), no gene assigned.
- H2O [extracellular space] ⇌ H2O [periplasm]. H2O transport via diffusion (extracellular to periplasm), encoded by WP_034556886.1 or WP_034559160.1 (can also be spontaneous).
- Hydrogen sulfide [extracellular space] ⇌ Hydrogen sulfide [periplasm]. H2s transport via diffusion (extracellular to periplasm), no gene assigned.
- H2 [extracellular space] ⇌ H2 [periplasm]. Hydrogen transport via diffusion (extracellular to periplasm), encoded by WP_034556886.1 or WP_034559160.1.
- H+ [extracellular space] ⇌ H+ [periplasm]. Proton transport via diffusion (extracellular to periplasm), encoded by WP_034556886.1 or WP_034559160.1.
- Hexanoate (n-C6:0) [extracellular space] ⇌ Hexanoate (n-C6:0) [periplasm]. Hexanoate transport via diffusion (extracellular to periplasm), no gene assigned.
- Hypoxanthine [extracellular space] ⇌ Hypoxanthine [periplasm]. Hypoxanthine transport via diffusion (extracellular to periplasm), encoded by WP_034556886.1 or WP_034559160.1.
- L-Isoleucine [extracellular space] ⇌ L-Isoleucine [periplasm]. L-isoleucine transport via diffusion (extracellular to periplasm), encoded by WP_034556886.1 or WP_034559160.1.
- Potassium [extracellular space] ⇌ Potassium [periplasm]. Potassium transport via diffusion (extracellular to periplasm), encoded by WP_034556886.1 or WP_034559160.1.
- L-alanine-L-glutamate [extracellular space] ⇌ L-alanine-L-glutamate [periplasm]. L-alanyl-L-glutamate transport via diffusion (extracellular to periplasm), no gene assigned.
- L-Leucine [extracellular space] ⇌ L-Leucine [periplasm]. L-leucine transport via diffusion (extracellular to periplasm), encoded by WP_034556886.1 or WP_034559160.1.
- L-Lactate [extracellular space] ⇌ L-Lactate [periplasm]. L-lactate transport via diffusion (extracellular to periplasm), no gene assigned.
- L-Lysine [extracellular space] ⇌ L-Lysine [periplasm]. L-lysine transport via diffusion (extracellular to periplasm), encoded by WP_034556886.1 or WP_034559160.1.
- Methanol [extracellular space] ⇌ Methanol [periplasm]. Methanol transport via diffusion (extracellular to periplasm), encoded by WP_034556886.1 or WP_034559160.1.
- Magnesium [extracellular space] ⇌ Magnesium [periplasm]. Magnesium (Mg+2) transport via diffusion (extracellular to periplasm), encoded by WP_034556886.1 or WP_034559160.1.
- Mn2+ [extracellular space] ⇌ Mn2+ [periplasm]. Manganese (Mn+2) transport via diffusion (extracellular to periplasm), encoded by WP_034556886.1 or WP_034559160.1.
- Sodium [extracellular space] ⇌ Sodium [periplasm]. Sodium transport via diffusion (extracellular to periplasm), encoded by WP_034556886.1 or WP_034559160.1.
- Ammonium [extracellular space] ⇌ Ammonium [periplasm]. Ammonia transport via diffusion (extracellular to periplasm), encoded by WP_034556886.1 or WP_034559160.1 (can also be spontaneous).
- Nickel [extracellular space] ⇌ Nickel [periplasm]. Nickel transport via diffusion (extracellular to periplasm), encoded by WP_034556886.1 or WP_034559160.1.
- Nitrite [extracellular space] ⇌ Nitrite [periplasm]. Nitrite transport via diffusion (extracellular to periplasm), encoded by WP_034556886.1 or WP_034559160.1.
- Nitrate [extracellular space] ⇌ Nitrate [periplasm]. Nitrate transport via diffusion (extracellular to periplasm), encoded by WP_034556886.1 or WP_034559160.1.
- Phosphate [extracellular space] ⇌ Phosphate [periplasm]. Phosphate transport via diffusion (extracellular to periplasm), encoded by WP_034556886.1 or WP_034559160.1.
- Propionate (n-C3:0) [extracellular space] ⇌ Propionate (n-C3:0) [periplasm]. Propionate transport via diffusion, encoded by WP_034556886.1 or WP_034559160.1.
- Putrescine [extracellular space] ⇌ Putrescine [periplasm]. Putrescine transport via diffusion (extracellular to periplasm), no gene assigned.
- Pyruvate [extracellular space] ⇌ Pyruvate [periplasm]. Pyruvate transport via diffusion (extracellular to periplasm), encoded by WP_034556886.1 or WP_034559160.1.
- Sulfite [extracellular space] ⇌ Sulfite [periplasm]. Sulfite transport via diffusion (extracellular to periplasm), encoded by WP_034556886.1 or WP_034559160.1.
- Sulfate [extracellular space] ⇌ Sulfate [periplasm]. Sulfate transport via diffusion (extracellular to periplasm), encoded by WP_034556886.1 or WP_034559160.1.
- Spermidine [extracellular space] ⇌ Spermidine [periplasm]. Spermidine transport via diffusion (extracellular to periplasm), no gene assigned.
- Taurine [extracellular space] ⇌ Taurine [periplasm]. Taurine transport via diffusion (extracellular to periplasm), encoded by WP_034556886.1 or WP_034559160.1.
- Tetrathionate [extracellular space] ⇌ Tetrathionate [periplasm]. Tetrathionate transport via diffusion extracellular to periplasm, no gene assigned.
- Thiosulfate [extracellular space] ⇌ Thiosulfate [periplasm]. Thiosulfate transport via diffusion (extracellular to periplasm), encoded by WP_034556886.1 or WP_034559160.1.
- L-Valine [extracellular space] ⇌ L-Valine [periplasm]. L-valine transport via diffusion (extracellular to periplasm), encoded by WP_034556886.1 or WP_034559160.1.
- Zinc [extracellular space] ⇌ Zinc [periplasm]. Zinc (Zn+2) transport via diffusion (extracellular to periplasm), encoded by WP_034556886.1 or WP_034559160.1.

Subsystem: Transport, Outer Membrane Porin